A KEGG organism pathway
Organism: Streptomyces coeruleorubidus (Prokaryotes > Bacteria > Actinomycetota > Streptomyces)
Projected from a reference pathway through KEGG orthologs, so not all of it need apply to this organism.

[Reaction sequence 1 (genes listed for only part of it)]
1) Catechol => cis,cis-Muconate. Catechol + Oxygen <=> cis,cis-Muconate (R00817, EC 1.13.11.1). Catalysed by catechol 1,2-dioxygenase: CP976_00385.
2) cis,cis-Muconate <=> (S)-5-Oxo-2,5-dihydrofuran-2-acetate. Reaction R06989. No gene is listed for this step.
3) (S)-5-Oxo-2,5-dihydrofuran-2-acetate <=> 2-Oxo-2,3-dihydrofuran-5-acetate. Reaction R06990. No gene is listed for this step.
4) 2-Oxo-2,3-dihydrofuran-5-acetate => 3-Oxoadipate. 2-Oxo-2,3-dihydrofuran-5-acetate + H2O <=> 3-Oxoadipate (R02991, EC 3.1.1.24). Catalysed by 3-oxoadipate enol-lactonase: CP976_03720; 3-oxoadipate enol-lactonase / 4-carboxymuconolactone decarboxylase: pcaC (CP976_35015), pcaD (CP976_36785).

[Further reactions]
  Cyclohexane-1-carboxylate => trans-4-Hydroxycyclohexanecarboxylate. Cyclohexane-1-carboxylate + 2 Reduced ferredoxin + Oxygen + 2 H+ <=> trans-4-Hydroxycyclohexanecarboxylate + 2 Oxidized ferredoxin + H2O (R13327, EC 1.14.15.40). Catalysed by 3-phenylpropionate/trans-cinnamate dioxygenase ferredoxin reductase component: CP976_12185, CP976_14385, CP976_35700; ferredoxin, 2Fe-2S: CP976_35695.
  Benzene-1,2,4-triol => 3-Hydroxy-cis,cis-muconate. Benzene-1,2,4-triol + Oxygen <=> 3-Hydroxy-cis,cis-muconate (R04061, EC 1.13.11.37). Catalysed by hydroxyquinol 1,2-dioxygenase: CP976_36300.
  2-Maleylacetate => 3-Oxoadipate. 3-Oxoadipate + NAD+ <=> 2-Maleylacetate + NADH + H+ (R02988, EC 1.3.1.32). Catalysed by maleylacetate reductase: CP976_36305.
  3-Oxoadipyl-CoA => Succinyl-CoA + Acetyl-CoA. Succinyl-CoA + Acetyl-CoA <=> CoA + 3-Oxoadipyl-CoA (R00829, EC 2.3.1.16). Catalysed by acetyl-CoA acyltransferase: CP976_03060, CP976_07550, CP976_11710, CP976_13635, CP976_33235.
  2-Maleylacetate => 3-Oxoadipate. 3-Oxoadipate + NADP+ <=> 2-Maleylacetate + NADPH + H+ (R02989, EC 1.3.1.32). Catalysed by maleylacetate reductase: CP976_36305.
  3,4-Dihydroxybenzoate => 3-Carboxy-cis,cis-muconate. 3,4-Dihydroxybenzoate + Oxygen <=> 3-Carboxy-cis,cis-muconate (R01631, EC 1.13.11.3). Catalysed by protocatechuate 3,4-dioxygenase, alpha subunit: pcaG (CP976_36795); protocatechuate 3,4-dioxygenase, beta subunit: pcaH (CP976_36800).
  3-Carboxy-cis,cis-muconate => 2-Carboxy-2,5-dihydro-5-oxofuran-2-acetate. 2-Carboxy-2,5-dihydro-5-oxofuran-2-acetate <=> 3-Carboxy-cis,cis-muconate (R03307, EC 5.5.1.2). Catalysed by 3-carboxy-cis,cis-muconate cycloisomerase: pcaB (CP976_36790).
  2-Carboxy-2,5-dihydro-5-oxofuran-2-acetate <=> 2-Oxo-2,3-dihydrofuran-5-acetate. 2-Carboxy-2,5-dihydro-5-oxofuran-2-acetate <=> 2-Oxo-2,3-dihydrofuran-5-acetate + CO2 (R03470, EC 4.1.1.44). Catalysed by 4-carboxymuconolactone decarboxylase: CP976_32435, CP976_34930; 3-oxoadipate enol-lactonase / 4-carboxymuconolactone decarboxylase: pcaC, pcaD.
  Parapyruvate => Pyruvate. Parapyruvate <=> 2 Pyruvate (R00008, EC 4.1.3.17). Catalysed by 4-hydroxy-4-methyl-2-oxoglutarate aldolase: CP976_14325.
  4-Hydroxybenzoate <=> 3,4-Dihydroxybenzoate. 4-Hydroxybenzoate + Oxygen + NADPH + H+ <=> 3,4-Dihydroxybenzoate + NADP+ + H2O (R01298, EC 1.14.13.2). Catalysed by p-hydroxybenzoate 3-monooxygenase: CP976_06985, CP976_18040.
  3-Hydroxypimeloyl-CoA => 3-Oxopimeloyl-CoA. 3-Hydroxypimeloyl-CoA + NAD+ <=> 3-Oxopimeloyl-CoA + NADH + H+ (R05305, EC 1.1.1.35). Catalysed by 3-hydroxyacyl-CoA dehydrogenase / enoyl-CoA hydratase / 3-hydroxybutyryl-CoA epimerase: CP976_36955.
  3-Oxopimeloyl-CoA => Glutaryl-CoA. 3-Oxopimeloyl-CoA + CoA <=> Glutaryl-CoA + Acetyl-CoA (R05586, EC 2.3.1.16). Catalysed by acetyl-CoA acyltransferase: CP976_03060, CP976_07550, CP976_11710, CP976_13635, CP976_33235.
  Glutaryl-CoA => Crotonoyl-CoA. Glutaryl-CoA + Electron-transferring flavoprotein <=> Crotonoyl-CoA + Reduced electron-transferring flavoprotein + CO2 (R02488, EC 1.3.8.6). Catalysed by glutaryl-CoA dehydrogenase: CP976_09900, CP976_23045.
  Crotonoyl-CoA => (S)-3-Hydroxybutanoyl-CoA. (S)-3-Hydroxybutanoyl-CoA <=> Crotonoyl-CoA + H2O (R03026, EC 4.2.1.17). Catalysed by enoyl-CoA hydratase: CP976_30100; 3-hydroxyacyl-CoA dehydrogenase / enoyl-CoA hydratase / 3-hydroxybutyryl-CoA epimerase: CP976_36955.
  (S)-3-Hydroxybutanoyl-CoA => Acetoacetyl-CoA. (S)-3-Hydroxybutanoyl-CoA + NADP+ <=> Acetoacetyl-CoA + NADPH + H+ (R01976, EC 1.1.1.157). Catalysed by 3-hydroxybutyryl-CoA dehydrogenase: CP976_03955, CP976_09030, CP976_22265, CP976_29575, CP976_35285.
  Acetoacetyl-CoA => Acetyl-CoA. 2 Acetyl-CoA <=> CoA + Acetoacetyl-CoA (R00238, EC 2.3.1.16, 2.3.1.9). Catalysed by acetyl-CoA C-acetyltransferase: CP976_03060, CP976_11710, CP976_13635, CP976_01040, CP976_03940, CP976_18015, CP976_25145, CP976_29645, CP976_36950; acetyl-CoA acyltransferase: CP976_03060, CP976_07550, CP976_11710, CP976_13635, CP976_33235.
  2,3-Dihydroxybenzoate => Catechol. 2,3-Dihydroxybenzoate <=> Catechol + CO2 (R00821, EC 4.1.1.46). Catalysed by 2,3-dihydroxybenzoate decarboxylase: CP976_04345.
  4-Carboxy-4-hydroxy-2-oxoadipate <=> Oxaloacetate + Pyruvate (R00350, EC 4.1.3.17). Catalysed by 4-hydroxy-4-methyl-2-oxoglutarate aldolase: CP976_14325.

[Compounds on the reference map, across all species]
Pyruvate; Acetyl-CoA; Oxaloacetate; Acetaldehyde; Catechol; Succinyl-CoA; Phenol; 4-Hydroxybenzoate; Benzoate; 2,3-Dihydroxybenzoate; 3,4-Dihydroxybenzoate; Acetoacetyl-CoA; Benzoyl-CoA; Glutaryl-CoA; Hydroquinone; 3-Hydroxybenzoate; 2-Hydroxy-2,4-pentadienoate; 2,5-Dihydroxybenzoate; 2-Hydroxymuconate semialdehyde; 3-Oxoadipate; Crotonoyl-CoA; Pimeloyl-CoA; (S)-3-Hydroxybutanoyl-CoA; 3-Carboxy-cis,cis-muconate; 2-Carboxy-2,5-dihydro-5-oxofuran-2-acetate; Benzene; Resorcinol; 2-Maleylacetate; 3-Oxoadipyl-CoA; Glutaconyl-1-CoA; cis,cis-Muconate; 2-Hydroxymuconate; 4-Methoxybenzoate; Benzene-1,2,4-triol; 4-Hydroxybenzoyl-CoA; gamma-Oxalocrotonate; 2-Oxo-2,3-dihydrofuran-5-acetate; 4-Hydroxy-2-oxopentanoate; 2-Pyrone-4,6-dicarboxylate; 3-Hydroxy-cis,cis-muconate; 4-Oxocyclohexanecarboxylate; cis-1,2-Dihydrobenzene-1,2-diol; 4-Carboxy-4-hydroxy-2-oxoadipate; (1E,3E)-4-Hydroxybuta-1,3-diene-1,2,4-tricarboxylate; trans-4-Hydroxycyclohexanecarboxylate; (1E)-4-Oxobut-1-ene-1,2,4-tricarboxylate; 3-Carboxy-2-hydroxymuconate semialdehyde; 4-Carboxy-2-hydroxymuconate semialdehyde; 3-Carboxy-2,5-dihydro-5-oxofuran-2-acetate; 2-Hydroxy-2-hydropyrone-4,6-dicarboxylate; Parapyruvate; 4-Methylene-2-oxoglutarate; (1R,6S)-1,6-Dihydroxycyclohexa-2,4-diene-1-carboxylate; Cyclohexa-1,5-diene-1-carbonyl-CoA; 2-Aminobenzenesulfonate; 3-Sulfocatechol; 3-Hydroxypimeloyl-CoA; 3-Oxopimeloyl-CoA; 6-Carboxyhex-2-enoyl-CoA; 6-Hydroxycyclohex-1-ene-1-carbonyl-CoA; Cyclohexa-2,5-diene-1-carbonyl-CoA; Cyclohexa-1,4-diene-1-carbonyl-CoA; Cyclohex-1-ene-1-carbonyl-CoA; 2-Hydroxycyclohexane-1-carbonyl-CoA; 2-Oxocyclohexane-1-carbonyl-CoA; 6-Oxocyclohex-1-ene-1-carbonyl-CoA; Cyclohexane-1-carboxylate; Cyclohexane-1-carbonyl-CoA; 5-Carboxy-2-pentenoyl-CoA; (S)-5-Oxo-2,5-dihydrofuran-2-acetate; 3,4-Didehydroadipyl-CoA; 3,4-Didehydroadipyl-CoA semialdehyde; 2,3-Epoxy-2,3-dihydrobenzoyl-CoA; 2,6-Dihydroxybenzoate; cis-4-Hydroxycyclohexane-1-carboxylate; 4-Oxocyclohex-2-ene-1-carboxylate; 4-Oxocyclohex-2,5-dienecarboxylate

The pathway described above: Benzoate degradation - Streptomyces coeruleorubidus
KEGG pathway scoe00362
Class: Metabolism > Xenobiotics biodegradation and metabolism

[Related pathways]
  Glycolysis / Gluconeogenesis; Citrate cycle (TCA cycle); Tyrosine metabolism; Phenylalanine metabolism; Chlorocyclohexane and chlorobenzene degradation; Aminobenzoate degradation; Folate biosynthesis
